anthocyanin biosynthesis (pelargonidin 3-O-glucoside)

Organism: Zea mays Oh43
Source: MaizeGDB_E2P2_Oh43 E2P2 pathway table (computationally predicted pathway/genome database)

Reactions in order:
1. (2R,3S,4S)-leucopelargonidin + 2-oxoglutarate + dioxygen => H+ + pelargonidin + succinate + CO2 + 2 H2O (EC 1.14.11.19; LEUCPEL-RXN)
   no enzyme is linked to this step in the database
2. UDP-α-D-glucose + pelargonidin => UDP + pelargonidin-3-O-β-D-glucoside + H+ (EC 2.4.1.115; PELUDP-RXN)
   enzyme: anthocyanidin 3-O-glucosyltransferase, encoded by Zm00039ab108590, Zm00039ab200750, Zm00039ab329040, Zm00039ab382080

Genes (4): Zm00039ab108590, Zm00039ab200750, Zm00039ab329040, Zm00039ab382080

Identifier: PWY-7267
Pathway class: Anthocyanin Biosynthesis
Linked pathways: pelargonidin-3-O-β-D-glucoside -> salvianin biosynthesis; pelargonidin -> proanthocyanidins biosynthesis from flavanols; (2R,3S,4S)-leucopelargonidin -> proanthocyanidins biosynthesis from flavanols -> leucopelargonidin and leucocyanidin biosynthesis
Evidence in the reference record: experimental
References: PMID 12828368, 14561507, 16084717, 15282635, 11960739, 11820759, 11130659, 12376640, 11316805, 19673489, 11559107

Summary (from the reference record of this pathway):
General Background Anthocyanins are water-soluble, secondary plant products that constitute a major subgroup (about 15 to 20%) of flavonoids. Almost all vascular plants possess basic anthocyanins such as pelargonidin-3-O-glucoside (this pathway) and cyanidin-3-O-glucoside (anthocyanin biosynthesis) responsible for the red to magenta coloration of flowers and fruits and delphinidin-3-O-glucoside (anthocyanin biosynthesis (delphinidin 3-O-glucoside)) introducing blue tones to the floral organs of plants [PMID 11130659]. Anthocyanins play important roles as pigments of flowers and fruits in numerous plants across the plant kingdom to attract insects for pollination and act as protectants against UV-B irradiation [PMID 14561507]. They also exhibit anti-oxidant activities and therefore may serve as potential anticancer [PMID 16084717] and anti-arteriosclerosis compounds in human health [PMID 15282635] [PMID 12828368] [PMID 11960739]. Anthocyanines constitute biological active metabolites that also modulate inter-species relationships being intimately connected with the co-existence of plants with, e.g. insects, mammals, and birds [PMID 11820759]. About This Pathway As described for the biosynthesis of cyanidin- (see anthocyanin biosynthesis) and delphinidin-derived anthocyanins (see anthocyanin biosynthesis (delphinidin 3-O-glucoside)) pelargonidin-based pigments are built up in a series of two enzymes, the anthocyanidin synthase (ANS - synonym leucoanthocyanidin dioxygenase - LDOX) converting (2R,3S,4S)-leucopelargonidin to pelargonidin and the UDPG: flavonoid 3-O-glucosyltransferase (3-UGT) producing the first stable anthocyanin of this pathway, i.e. pelargonidin-3-O-β-D-glucoside (for a more comprehensive comment see - anthocyanin biosynthesis). The anthocyanidin synthase has been proposed to be a component of a macromolecular complex located at the endoplasmatic reticulum. In dependence on the enzymes involved in the complex (e.g. flavonoid 3',5'-hydroxylase) and their metabolic order the ANS is involved in the production of pelargonidin-derived pigments as found in strawberry [PMID 12376640] and recombinant petunia ANS expressed with 3-UGT in Escherichia coli [PMID 11316805]. However, specific data addressing this reaction with regard to kinetic parameter and substrate specificity remain to be reported. The flavonoid 3-O-glucosyltransferases involved in this pathway have been found to cover a broader spectrum of anthocyanidins. This is indicated by the occurrence of pelargonidin-3-O-β-D-glucoside in Vitis vinifera [PMID 19673489] and strawberry [PMID 11559107] representing species containing pelargonidin-derived anthocyanins.
